One subsystem of EMBL GEMs Kocuria polaris CMS 76or, a genome-scale metabolic model of Kocuria polaris CMS 76or: 13 reactions and 16 genes.
The model file names no subsystems; reactions are grouped by the subsystem or pathway that their identifiers have in BiGG, VMH, KEGG or MetaCyc, so a group may be only a fragment of its pathway.

- NADPH + Folate => 7,8-Dihydrofolate + NADP+ in the cytosol. Folate reductase (EC 1.5.1.3), encoded by WP_017834243.1.
- Glycolaldehyde + H2O + NAD+ => Glycolate + 2 H+ + NADH in the cytosol. Glycolaldehyde dehydrogenase (EC 1.2.1.21), encoded by WP_035923949.1 or WP_035926973.1 or WP_035929995.1.
- ATP + 2 Amino 4 hydroxy 6 hydroxymethyl 7 8 dihydropteridine => AMP + H+ + 2 Amino 4 hydroxy 6 hydroxymethyl 7 8 dihydropteridine diphosphate in the cytosol. 2-amino-4-hydroxy-6-hydroxymethyldihydropteridine diphosphokinase, encoded by WP_017832033.1.
- 4-Aminobenzoate + 2 Amino 4 hydroxy 6 hydroxymethyl 7 8 dihydropteridine diphosphate => Dihydropteroate + Diphosphate in the cytosol. Dihydropteroate synthase (EC 2.5.1.15), encoded by WP_017832035.1.
- 5-Formyltetrahydrofolate + H+ => H2O + 5,10-Methenyltetrahydrofolate in the cytosol. Aminomethyltransferase (EC 2.1.2.10), encoded by WP_035924295.1.
- H2O + 5,10-Methenyltetrahydrofolate <=> 10-Formyltetrahydrofolate + H+ in the cytosol. Methenyltetrahydrofolate cyclohydrolase (EC 3.5.4.9), encoded by WP_017832821.1 or WP_035927009.1 or WP_035928155.1.
- 10-Formyltetrahydrofolate + H2O => Formate + H+ + 5,6,7,8-Tetrahydrofolate in the cytosol. Formyltetrahydrofolate deformylase (EC 3.5.1.10), encoded by WP_017832143.1 or WP_017833543.1 or WP_035923823.1.
- ATP + Formate + 5,6,7,8-Tetrahydrofolate => 10-Formyltetrahydrofolate + ADP + Phosphate in the cytosol. Formate-tetrahydrofolate ligase (EC 6.3.4.3), encoded by WP_017832821.1.
- Glycine + NAD+ + 5,6,7,8-Tetrahydrofolate => CO2 + 5,10-Methylenetetrahydrofolate + NADH + Ammonium in the cytosol. Glycine Cleavage System (EC 2.1.2.10), encoded by WP_035924064.1.
- 5,10-Methylenetetrahydrofolate + NADP+ <=> 5,10-Methenyltetrahydrofolate + NADPH in the cytosol. Methylenetetrahydrofolate dehydrogenase (NADP) (EC 1.5.1.5), encoded by WP_035927009.1.
- H2O + 5,10-Methenyltetrahydrofolate => 5-Formyltetrahydrofolate + H+ in the cytosol. Tetrahydrofolate aminomethyltransferase (EC 2.1.2.10), no gene assigned.
- 5,10-Methylenetetrahydrofolate + NAD+ => 5,10-Methenyltetrahydrofolate + NADH in the cytosol. Methylenetetrahydrofolate dehydrogenase  NAD (EC 1.5.1.15), encoded by WP_035927009.1.
- 2 H+ + 5,10-Methylenetetrahydrofolate + NADPH => 5-Methyltetrahydrofolate + NADP+ in the cytosol. 5 10 methylenetetrahydrofolatereductase  NADPH (EC 1.5.1.20), encoded by WP_035928003.1 or E2R59_RS14120 [WP_052132671_1].

Subsystem: Folate Metabolism